RNA biosynthesis > transcriptional regulation > B3  transcription factor superfamily > transcription factor (REM)
Spirodela polyrhiza, MapMan bin assignment (MapMan store resource 545)

Identifier: 15.5.5.2
Parent bin: RNA biosynthesis > transcriptional regulation > B3  transcription factor superfamily

Genes assigned to this bin (1):
- spipo0g0020800
